Organism: Streptomyces xanthii. Proteins placed by automatic annotation (unreviewed entries).

Sub-pathway: L-kynurenine from L-tryptophan
Step 1 of 2: tryptophan 2,3-dioxygenase (EC 1.13.11.11). Genes: kynA (IAG42_18815, A0A7H1B9N9)
  L-tryptophan + O2 = N-formyl-L-kynurenine [RHEA:24536]

Pathway: L-tryptophan degradation via kynurenine pathway (amino-acid degradation) in Streptomyces xanthii.
